Type VI secretion system in Methanosarcina acetivorans C2A

Genome GCF_000007345.1 (Euryarchaeota); 1 of 25 orthologous groups present.

- PAAR, Type VI secretion system tip component, contains N-terminal Pro-Ala-Ala-Arg (PAAR) domain (COG4104): MA_RS10760 (WP_048065296.1, 131 aa)
Not found in this genome: TssA (COG3515), TssB (COG3516), TssC (COG3517), TssD (COG3157), TssE (COG3518), TssF (COG3519), TssG (COG3520), TssI (COG3501), TssJ (COG3521), TssK (COG3522), TssL (COG3455), TssM (COG3523), TssN (COG6047), TssO (COG6048), Fha1 (COG3456), TagF (COG3913), TagJ (COG4455), TagO (COG6040), Tai4 (COG6045), Tsi6 (COG6042), Tsi6 (COG6043), TsiV (COG6046), Tae4 (COG6044), VasL (COG6041)
